Flagellar assembly - Acinetobacter corruptisaponis
KEGG pathway acot02040
Organism: Acinetobacter corruptisaponis (Prokaryotes > Bacteria > other Gammaproteobacteria > Acinetobacter)
Genes are placed on KEGG's reference pathway by orthology. The organism may not use every step.
Only part of this genome's gene assignments is listed here.
Class: Cellular Processes > Cell motility

Genes:
- rpoD (QLH32_06775): RNA polymerase primary sigma factor [K03086]
